MapMan bin: Multi-process regulation > G-protein-dependent signalling > heterotrimeric G-protein complex > non-canonical component alpha (XLG)
Species: Marchantia polymorpha
Database: MapMan bin assignment (MapMan store resource 538)
Identifier: 27.9.2.2
Parent bin: Multi-process regulation > G-protein-dependent signalling > heterotrimeric G-protein complex

Genes assigned to this bin (1):
- mapoly0129s0046
